A KEGG organism pathway
Organism: Hydrogenophaga sp. SNF1 (Prokaryotes > Bacteria > Betaproteobacteria > Hydrogenophaga)
Projected from a reference pathway through KEGG orthologs, so not all of it need apply to this organism.

Genes
- SOM08_04700: RNA pyrophosphohydrolase [K08311; EC 3.6.1.-]
- SOM08_05420: Rne/Rng family ribonuclease [K08300; EC 3.1.26.12]
- eno (SOM08_12695): (GenBank) phosphopyruvate hydratase [K01689; EC 4.2.1.11]
- pnp (SOM08_15485): (GenBank) polyribonucleotide nucleotidyltransferase [K00962; EC 2.7.7.8]
- SOM08_05715: DEAD/DEAH box helicase [K11927; EC 5.6.2.7]
- SOM08_15690: DEAD/DEAH box helicase [K11927; EC 5.6.2.7]
- rnr (SOM08_13070): (GenBank) ribonuclease R [K12573; EC 3.1.13.1]
- SOM08_00820: RecQ family ATP-dependent DNA helicase [K03654; EC 5.6.2.4]
- rho (SOM08_09840): (GenBank) transcription termination factor Rho [K03628]
- dnaK (SOM08_10770): (GenBank) molecular chaperone DnaK [K04043]
- groL (SOM08_04275): (GenBank) chaperonin GroEL [K04077; EC 5.6.1.7]
- hfq (SOM08_13435): (GenBank) RNA chaperone Hfq [K03666]
- ppk1 (SOM08_09775): (GenBank) polyphosphate kinase 1 [K00937; EC 2.7.4.1]
- ppk2 (SOM08_10425): (GenBank) polyphosphate kinase 2 [K22468; EC 2.7.4.34]
- pcnB (SOM08_15830): (GenBank) polynucleotide adenylyltransferase PcnB [K00970; EC 2.7.7.19]

Name of this pathway: RNA degradation - Hydrogenophaga sp. SNF1
KEGG pathway hydr03018
Class: Genetic Information Processing > Folding, sorting and degradation
